Propanoate metabolism in Bacteroides clarus ERR2221286
Subsystem of AGORA2 Bacteroides clarus ERR2221286, a genome-scale metabolic model of Bacteroides clarus ERR2221286, version 2.01. It holds 6 reactions and 11 genes.

- Acetoacetate + ATP + CoA → Acetoacetyl-CoA + AMP + Diphosphate in the cytosol. Acetoacetyl Coenzyme A:Acetate Coa-Transferase (EC 6.2.1.16), encoded by unknown gene and (ERR2221286.contigs.RAST.CDS.1331 or ERR2221286.contigs.RAST.CDS.702 or ERR2221286.contigs.RAST.CDS.3241 or ERR2221286.contigs.RAST.CDS.606 or ERR2221286.contigs.RAST.CDS.1960). Rhea 16120; KEGG R01357; MetaNetX MNXR95136.
- Succinyl-CoA ⇌ (R)-methylmalonyl-CoA(5-) in the cytosol. Methylmalonyl-CoA mutase (EC 5.4.99.2), encoded by ERR2221286.contigs.RAST.CDS.2053 or ERR2221286.contigs.RAST.CDS.2054. MetaNetX MNXR3604.
- (R)-methylmalonyl-CoA(5-) ⇌ (S)-methylmalonyl-CoA(5-) in the cytosol. methylmalonyl-CoA epimerase (EC 5.1.99.1), encoded by ERR2221286.contigs.RAST.CDS.2374. MetaNetX MNXR83385.
- 2-Oxobutanoate + CoA → Formate + Propanoyl-CoA in the cytosol. 2-Oxobutanoate formate lyase (EC 2.3.1.54), encoded by ERR2221286.contigs.RAST.CDS.1185. MetaNetX MNXR3938.
- phosphate + Propanoyl-CoA → CoA + Propanoyl phosphate in the cytosol. Phosphate acetyltransferase (EC 2.3.1.8), encoded by ERR2221286.contigs.RAST.CDS.471. MetaNetX MNXR4501.
- ADP + Propanoyl phosphate ⇌ ATP + Propionate in the cytosol. Propionate kinase (EC 2.7.2.1), encoded by ERR2221286.contigs.RAST.CDS.472. MetaNetX MNXR4375.